AGORA2 Bacteroides stercoris ERR1204039: Fructose and mannose metabolism
Organism: Bacteroides stercoris ERR1204039
13 reactions and 14 genes.

1. D-Fructose 1-Phosphate D-Glyceraldehyde-3-Phosphate-Lyase (FBA2), EC 4.1.2.13
   D-Fructose 1-phosphate <-> Dihydroxyacetone phosphate + D-Glyceraldehyde  (cytosol)
   Genes: ERR1204039.contigs.RAST.CDS.1318
   Rhea 30854; KEGG R02568; MetaNetX MNXR99460

2. Rhamnulose-1-phosphate aldolase (RMPA), EC 4.1.2.19
   L-Rhamnulose 1-phosphate <-> Dihydroxyacetone phosphate + (S)-lactaldehyde  (cytosol)
   Genes: ERR1204039.contigs.RAST.CDS.992
   MetaNetX MNXR84117

3. Hexokinase (D-Mannose:ATP) (HEX4), EC 2.7.1.1, 2.7.1.7
   ATP + D-Mannose -> ADP + H+ + D-Mannose 6-phosphate  (cytosol)
   Rhea 11031; KEGG R01326; MetaNetX MNXR95795

4. Mannose-6-Phosphate Isomerase (MAN6PI), EC 5.3.1.8
   D-Mannose 6-phosphate <-> D-Fructose 6-phosphate  (cytosol)
   Genes: ERR1204039.contigs.RAST.CDS.921
   KEGG R01819; MetaNetX MNXR101382

5. Phosphomannomutase (PMANM), EC 5.4.2.8
   D-Mannose 1-phosphate <-> D-Mannose 6-phosphate  (cytosol)
   Genes: ERR1204039.contigs.RAST.CDS.2689
   Rhea 11143; KEGG R01818; MetaNetX MNXR101729

6. Mannose-1-Phosphate Guanylyltransferase (GDP) (MAN1PT2), EC 2.7.7.22
   GDP + H+ + D-Mannose 1-phosphate -> GDP-alpha-D-mannose(2-) + phosphate  (cytosol)
   Genes: ERR1204039.contigs.RAST.CDS.160 or ERR1204039.contigs.RAST.CDS.1610
   Rhea 12908; KEGG R00883; MetaNetX MNXR101376

7. GDP-D-mannose:NAD+ 6-oxidoreductase (ALGD), EC 1.1.1.132
   GDP-alpha-D-mannose(2-) + H2O + 2 NAD+ <-> GDP-D-mannuronate + 3 H+ + 2 NADH  (cytosol)
   Genes: ERR1204039.contigs.RAST.CDS.1499
   MetaNetX MNXR6837

8. GDP-D-Mannose Dehydratase (GMAND), EC 4.2.1.47
   GDP-alpha-D-mannose(2-) -> GDP-4-dehydro-6-deoxy-alpha-D-mannose(2-) + H2O  (cytosol)
   Genes: ERR1204039.contigs.RAST.CDS.627
   Rhea 23823; KEGG R00888; MetaNetX MNXR100377

9. GDP-L-Fucose Synthase (GFUCS), EC 1.1.1.271
   GDP-4-dehydro-6-deoxy-alpha-D-mannose(2-) + H+ + NADPH -> GDP-L-fucose(2-) + NADP+  (cytosol)
   Genes: ERR1204039.contigs.RAST.CDS.628
   Rhea 18888; KEGG R05692; MetaNetX MNXR100108

10. L-rhamnose isomerase (RMI), EC 5.3.1.14
   L-Rhamnose <-> L-Rhamnulose  (cytosol)
   Genes: ERR1204039.contigs.RAST.CDS.990
   MetaNetX MNXR4630

11. rhamnulokinase (RMK), EC 2.7.1.5
   ATP + L-Rhamnulose -> ADP + H+ + L-Rhamnulose 1-phosphate  (cytosol)
   Genes: ERR1204039.contigs.RAST.CDS.989
   MetaNetX MNXR4631

12. xylose isomerase (XYLI2), EC 5.3.1.5
   D-glucose <-> D-Fructose  (cytosol)
   Genes: ERR1204039.contigs.RAST.CDS.1558
   MetaNetX MNXR93649

13. Hexokinase (D-Fructose:ATP) (HEX7), EC 2.7.1.1, 2.7.1.4
   ATP + D-Fructose -> ADP + D-Fructose 6-phosphate + H+  (cytosol)
   Genes: ERR1204039.contigs.RAST.CDS.2960 or ERR1204039.contigs.RAST.CDS.3382
   KEGG R00867; MetaNetX MNXR100614

Genes: ERR1204039.contigs.RAST.CDS.1499, ERR1204039.contigs.RAST.CDS.1318, ERR1204039.contigs.RAST.CDS.628, ERR1204039.contigs.RAST.CDS.627, ERR1204039.contigs.RAST.CDS.2960, ERR1204039.contigs.RAST.CDS.3382, ERR1204039.contigs.RAST.CDS.160, ERR1204039.contigs.RAST.CDS.1610, ERR1204039.contigs.RAST.CDS.921, ERR1204039.contigs.RAST.CDS.2689, ERR1204039.contigs.RAST.CDS.990, ERR1204039.contigs.RAST.CDS.989, ERR1204039.contigs.RAST.CDS.992, ERR1204039.contigs.RAST.CDS.1558